Organism: Acer truncatum
Source: MapMan bin assignment (PLAZA 5.0)

Genes assigned to this bin (1):
- Atru.chr7.1463

MapMan bin: Lipid metabolism > sphingolipid biosynthesis > ceramide glucosyltransferase (GCS)
Identifier: 5.4.12
Parent bin: Lipid metabolism > sphingolipid biosynthesis
